# Lipid metabolism > phytosterol biosynthesis > phytosterol C4-demethylation complex > methylsterol monooxygenase component SMO2

Organism: Fragaria vesca
Source: MapMan bin assignment (PLAZA 5.0)

Genes assigned to this bin (1):
- FvH4_3g37020

Identifier: 5.5.2.2
Parent bin: Lipid metabolism > phytosterol biosynthesis > phytosterol C4-demethylation complex
